Protoporphyrin-IX biosynthesis in Dissostichus mawsoni

Class: Porphyrin-containing compound metabolism. Proteins placed by automatic annotation (unreviewed entries).

Sub-pathway: 5-aminolevulinate from glycine
Step 1 of 1: 5-aminolevulinate synthase (EC 2.3.1.37). Genes: F7725_000535 (A0A7J5ZF85), F7725_000925 (A0A7J5ZGA1)
  succinyl-CoA + glycine + H(+) = 5-aminolevulinate + CO2 + CoA [RHEA:12921]

Sub-pathway: coproporphyrinogen-III from 5-aminolevulinate
Step 1 of 4: porphobilinogen synthase (EC 4.2.1.24). Genes: F7725_015297 (A0A7J5YHE0)
  2 5-aminolevulinate = porphobilinogen + 2 H2O + H(+) [RHEA:24064]
Step 3 of 4: uroporphyrinogen-III synthase (EC 4.2.1.75). Genes: F7725_014435 (A0A7J5YYZ8)
  hydroxymethylbilane = uroporphyrinogen III + H2O [RHEA:18965]
Step 4 of 4: uroporphyrinogen decarboxylase (EC 4.1.1.37). Genes: F7725_011728 (A0A7J5ZCV0)
  uroporphyrinogen III + 4 H(+) = coproporphyrinogen III + 4 CO2 [RHEA:19865]
  uroporphyrinogen I + 4 H(+) = coproporphyrinogen I + 4 CO2 [RHEA:31239]

Sub-pathway: protoporphyrinogen-IX from coproporphyrinogen-III (O2 route)
Step 1 of 1: coproporphyrinogen oxidase (EC 1.3.3.3). Genes: F7725_027704 (A0A7J5XDN4)
  coproporphyrinogen III + O2 + 2 H(+) = protoporphyrinogen IX + 2 CO2 + 2 H2O [RHEA:18257]

Sub-pathway: protoporphyrin-IX from protoporphyrinogen-IX
Step 1 of 1: protoporphyrinogen oxidase (EC 1.3.3.4). Genes: F7725_018925 (A0A7J5XVP9)
  protoporphyrinogen IX + 3 O2 = protoporphyrin IX + 3 H2O2 [RHEA:25576]

Not placed at a step:
Other members. Genes: F7725_020224 (A0A7J5YCK4)
